Protein homeostasis > ubiquitin-proteasome system > ubiquitin-fold protein conjugation > ubiquitin conjugation (ubiquitylation) > ubiquitin-conjugating E2 protein (UBC)
Eragrostis curvula, MapMan bin assignment (PLAZA 5.0)

Identifier: 19.2.2.1.3
Parent bin: Protein homeostasis > ubiquitin-proteasome system > ubiquitin-fold protein conjugation > ubiquitin conjugation (ubiquitylation)

Genes assigned to this bin (18):
EJB05_00056, EJB05_04116, EJB05_05192, EJB05_06910, EJB05_08012, EJB05_15144, EJB05_16439, EJB05_17473, EJB05_17481, EJB05_22150, EJB05_31111, EJB05_36529, EJB05_36542, EJB05_41833, EJB05_41834, EJB05_42561, EJB05_42583, EJB05_45872
